# Phytohormone action > gibberellin > perception and signal transduction

Organism: Salvia bowleyana
Source: MapMan bin assignment (PLAZA 5.0)

Phytohormone action > gibberellin > perception and signal transduction > receptor protein (GID1) (1):
- SalBow3G3610

Phytohormone action > gibberellin > perception and signal transduction > signal transducer (DELLA) (5):
- SalBow2G0759
- SalBow3G3233
- SalBow4G1335
- SalBow5G0217
- SalBow8G1576

Phytohormone action > gibberellin > perception and signal transduction > substrate adaptor of SCF ubiquitin ligase (SLY) (3):
SalBow4G1376, SalBow7G3528, SalBow7G1604

Identifier: 11.6.2
Parent bin: Phytohormone action > gibberellin
Child terms with annotated genes: Phytohormone action > gibberellin > perception and signal transduction > receptor protein (GID1) (1); Phytohormone action > gibberellin > perception and signal transduction > signal transducer (DELLA) (5); Phytohormone action > gibberellin > perception and signal transduction > substrate adaptor of SCF ubiquitin ligase (SLY) (3)
